Glycerophospholipid metabolism in Myceligenerans xiligouense

Class: Membrane lipid metabolism. Proteins placed by automatic annotation (unreviewed entries).

Member: glycerol-3-phosphate dehydrogenase [NAD(P)(+)] (EC 1.1.1.94); glycerol-3-phosphate dehydrogenase (NAD(+)) (EC 1.1.1.8). Genes: gpsA (EDD34_1039, A0A3N4Z391)
  sn-glycerol 3-phosphate + NAD(+) = dihydroxyacetone phosphate + NADH + H(+) [RHEA:11092]
  sn-glycerol 3-phosphate + NADP(+) = dihydroxyacetone phosphate + NADPH + H(+) [RHEA:11096]
